AGORA2 Yersinia rohdei ATCC 43380: Peptide metabolism
Organism: Yersinia rohdei ATCC 43380
18 reactions and 6 genes.

- L-alanyl-L-aspartate + H2O ⇌ L-alanine + L-aspartate in the cytosol. Hydrolysis of L-alanyl-L-aspartate (EC 3.4.11.23), encoded by (g.2092.peg.1518 or g.2092.peg.1921) or g.2092.peg.3493 or g.2092.peg.3707 or g.2092.peg.2805 or g.2092.peg.784. MetaNetX MNXR63966.
- L-alanyl-L-glutamine + H2O ⇌ L-alanine + L-glutamine in the cytosol. Hydrolysis of L-alanyl-L-glutamine (EC 3.4.11.23), encoded by (g.2092.peg.1518 or g.2092.peg.1921) or g.2092.peg.3493 or g.2092.peg.3707 or g.2092.peg.2805 or g.2092.peg.784. MetaNetX MNXR63967.
- L-alanyl-L-glutamate + H2O ⇌ L-alanine + L-glutamate in the cytosol. Hydrolysis of L-alanyl-L-glutamate (EC 3.4.11.23), encoded by (g.2092.peg.1921 or g.2092.peg.1518) or g.2092.peg.3493 or g.2092.peg.3707 or g.2092.peg.2805 or g.2092.peg.784. MetaNetX MNXR46338.
- L-alanylglycine + H2O ⇌ L-alanine + Glycine in the cytosol. Hydrolysis of L-alanylglycine (EC 3.4.11.23), encoded by (g.2092.peg.1518 or g.2092.peg.1921) or g.2092.peg.3493 or g.2092.peg.3707 or g.2092.peg.2805 or g.2092.peg.784. MetaNetX MNXR63968.
- L-alanyl-L-histidine + H2O ⇌ L-alanine + L-histidine in the cytosol. Hydrolysis of L-alanyl-L-histidine (EC 3.4.11.23), encoded by (g.2092.peg.1921 or g.2092.peg.1518) or g.2092.peg.3493 or g.2092.peg.3707 or g.2092.peg.2805 or g.2092.peg.784. MetaNetX MNXR63969.
- L-alanyl-L-leucine + H2O ⇌ L-alanine + L-leucine in the cytosol. Hydrolysis of L-alanyl-L-leucine (EC 3.4.11.23), encoded by (g.2092.peg.1921 or g.2092.peg.1518) or g.2092.peg.3493 or g.2092.peg.3707 or g.2092.peg.2805 or g.2092.peg.784. MetaNetX MNXR14387.
- L-alanyl-L-threonine + H2O ⇌ L-alanine + L-threonine in the cytosol. Hydrolysis of L-alanyl-L-threonine (EC 3.4.11.23), encoded by (g.2092.peg.1518 or g.2092.peg.1921) or g.2092.peg.3493 or g.2092.peg.3707 or g.2092.peg.2805 or g.2092.peg.784. MetaNetX MNXR80879.
- H2O + L-methionyl-L-alanine ⇌ L-alanine + L-methionine in the cytosol. Hydrolysis of L-methionyl-L-alanine (EC 3.4.11.23), encoded by (g.2092.peg.1921 or g.2092.peg.1518) or g.2092.peg.3493 or g.2092.peg.3707 or g.2092.peg.2805 or g.2092.peg.784. MetaNetX MNXR80876.
- Glycyl-L-methionine + H2O ⇌ Glycine + L-methionine in the cytosol. Hydrolysis of Glycyl-L-methionine (EC 3.4.11.23), encoded by (g.2092.peg.1518 or g.2092.peg.1921) or g.2092.peg.3493 or g.2092.peg.3707 or g.2092.peg.2805 or g.2092.peg.784. MetaNetX MNXR63965.
- Glycyl-L-asparagine + H2O ⇌ L-asparagine + Glycine in the cytosol. Hydrolysis of Glycyl-L-asparagine (EC 3.4.11.23), encoded by (g.2092.peg.1921 or g.2092.peg.1518) or g.2092.peg.3493 or g.2092.peg.3707 or g.2092.peg.2805 or g.2092.peg.784. MetaNetX MNXR63971.
- Glycyl-L-aspartate + H2O ⇌ L-aspartate + Glycine in the cytosol. Hydrolysis of Glycyl-L-aspartate (EC 3.4.11.23), encoded by (g.2092.peg.1518 or g.2092.peg.1921) or g.2092.peg.3493 or g.2092.peg.3707 or g.2092.peg.2805 or g.2092.peg.784. MetaNetX MNXR63975.
- Glycyl-L-glutamine + H2O ⇌ L-glutamine + Glycine in the cytosol. Hydrolysis of Glycyl-L-glutamine (EC 3.4.11.23), encoded by (g.2092.peg.1921 or g.2092.peg.1518) or g.2092.peg.3493 or g.2092.peg.3707 or g.2092.peg.2805 or g.2092.peg.784. MetaNetX MNXR63972.
- Glycyl-L-glutamate + H2O ⇌ L-glutamate + Glycine in the cytosol. Hydrolysis of Glycyl-L-glutamate (EC 3.4.11.23), encoded by (g.2092.peg.1518 or g.2092.peg.1921) or g.2092.peg.3493 or g.2092.peg.3707 or g.2092.peg.2805 or g.2092.peg.784. MetaNetX MNXR63973.
- Glycylleucine + H2O ⇌ Glycine + L-leucine in the cytosol. Hydrolysis of Glycylleucine (EC 3.4.11.2), encoded by (g.2092.peg.1921 or g.2092.peg.1518) or g.2092.peg.3493 or g.2092.peg.3707 or g.2092.peg.2805 or g.2092.peg.784. MetaNetX MNXR100349.
- Glycylphenylalanine + H2O ⇌ Glycine + L-phenylalanine in the cytosol. Hydrolysis of Glycylphenylalanine (EC 3.4.11.2), encoded by (g.2092.peg.1518 or g.2092.peg.1921) or g.2092.peg.3493 or g.2092.peg.3707 or g.2092.peg.2805 or g.2092.peg.784. MetaNetX MNXR100357.
- Glycylproline + H2O ⇌ Glycine + L-proline in the cytosol. Hydrolysis of Prolylglycine (EC 3.4.13.18), encoded by (g.2092.peg.1921 or g.2092.peg.1518) or g.2092.peg.3493 or g.2092.peg.3707 or g.2092.peg.2805 or g.2092.peg.784. MetaNetX MNXR100360.
- Glycyl-L-tyrosine + H2O ⇌ Glycine + L-tyrosine in the cytosol. Hydrolysis of Glycyl-L-tyrosine (EC 3.4.11.23), encoded by (g.2092.peg.1921 or g.2092.peg.1518) or g.2092.peg.3493 or g.2092.peg.3707 or g.2092.peg.2805 or g.2092.peg.784. MetaNetX MNXR29607.
- Gly-Cys + H2O → L-cysteine + Glycine in the cytosol. Gly-Cys aminopeptidase, encoded by (g.2092.peg.1518 or g.2092.peg.1921) or g.2092.peg.3493 or g.2092.peg.3707 or g.2092.peg.2805 or g.2092.peg.784. MetaNetX MNXR29604.

Genes: g.2092.peg.1518, g.2092.peg.1921, g.2092.peg.3493, g.2092.peg.3707, g.2092.peg.2805, g.2092.peg.784